Proline biosynthesis V (from arginine)

Organism: Humulus lupulus
Source: Plant Reactome R-HLH-1119318; GO: L-proline biosynthetic process (GO:0055129)

Inferred computationally, by protein orthology, from the curated rice pathway; names of forms and residue numbers follow that pathway's proteins.

Part of: Amino acid biosynthesis

Steps in order:

Step 1. arginine deiminase
Inputs: L-Arg + H2O
Outputs: L-Cit + NH3
Compartment: cytosol
Catalyst: Homologues of cysteine-rich receptor-like protein kinase 28 precursor (LOC_OS11G44860.1), arginine deiminase activity (EC 3.5.3.6)
Where:
  L-Arg = L-argininium(1+)
  L-Cit = L-citrulline zwitterion
  Homologues of cysteine-rich receptor-like protein kinase 28 precursor (LOC_OS11G44860.1) = any of HUMLU_hap_000482F_015.g25.t2, HUMLU_hap_002955F_004.g2.t1
Next: step 2
Leads on, in another pathway, to: ornithine carbamoyltransferase (L-ornithine to L-citrulline) (in Citrulline biosynthesis)

Step 2. ornithine carbamoyltransferase
Inputs: L-Cit + Pi
Outputs: L-Orn + CAP
Compartment: cytosol
Catalyst: HUMLU_hap_004035F_002.g1.t1, ornithine carbamoyltransferase activity (EC 2.1.3.3)
Where:
  L-Orn = L-ornithinium(1+)
  CAP = carbamoyl phosphate(2-)
Follows, from another pathway: Synthesis of L-Ornithine catalyzed by deacetylase (in Arginine biosynthesis)

Participating genes (3): HUMLU_hap_000482F_015.g25.t2, HUMLU_hap_002955F_004.g2.t1, HUMLU_hap_004035F_002.g1.t1